Organism: Amycolatopsis rifamycinica. Proteins placed by automatic annotation (unreviewed entries).

Member: 3-hydroxyacyl-CoA dehydrogenase (EC 1.1.1.35). Genes: DV20_16790 (A0A066U5A8), DV20_06115 (A0A066UGK6)
  a (3S)-3-hydroxyacyl-CoA + NAD(+) = a 3-oxoacyl-CoA + NADH + H(+) [RHEA:22432]
Other members. Genes: DV20_43445 (A0A066TLM4)

Pathway: fatty acid beta-oxidation (lipid metabolism) in Amycolatopsis rifamycinica.
